# Arginine biosynthesis - Algihabitans albus
KEGG pathway aalu00220
Organism: Algihabitans albus (Prokaryotes > Bacteria > Alphaproteobacteria > Algihabitans)
The steps and any description are KEGG's general ones. This genome's genes are matched to them by orthology.
Only part of this genome's gene assignments is listed here.
Class: Metabolism > Amino acid metabolism

Ornithine biosynthesis, glutamate => ornithine (module M00028, complete in this genome)
1. L-Glutamate => N-Acetyl-L-glutamate. Acetyl-CoA + L-Glutamate <=> CoA + N-Acetyl-L-glutamate (R00259, EC 2.3.1.1). Catalysed by glutamate N-acetyltransferase / amino-acid N-acetyltransferase: argJ (ABWI00_20120).
2. N-Acetyl-L-glutamate => N-Acetyl-L-glutamate 5-phosphate. ATP + N-Acetyl-L-glutamate <=> ADP + N-Acetyl-L-glutamate 5-phosphate (R02649, EC 2.7.2.8). Catalysed by acetylglutamate kinase: argB (ABWI00_17525).
3. N-Acetyl-L-glutamate 5-phosphate => N-Acetyl-L-glutamate 5-semialdehyde. N-Acetyl-L-glutamate 5-semialdehyde + Orthophosphate + NADP+ <=> N-Acetyl-L-glutamate 5-phosphate + NADPH + H+ (R03443, EC 1.2.1.38). Catalysed by N-acetyl-gamma-glutamyl-phosphate reductase: argC (ABWI00_08605).
4. N-Acetyl-L-glutamate 5-semialdehyde => N-Acetylornithine. N-Acetylornithine + 2-Oxoglutarate <=> N-Acetyl-L-glutamate 5-semialdehyde + L-Glutamate (R02283, EC 2.6.1.11). Catalysed by acetylornithine/N-succinyldiaminopimelate aminotransferase: ABWI00_13245.
5. N-Acetylornithine => L-Ornithine. N-Acetylornithine + H2O <=> Acetate + L-Ornithine (R00669, EC 3.5.1.16). Catalysed by acetylornithine deacetylase: argE (ABWI00_10095), ABWI00_13475. Alternatively: N-Acetylornithine + L-Glutamate <=> L-Ornithine + N-Acetyl-L-glutamate (R02282, EC 2.3.1.35). Catalysed by glutamate N-acetyltransferase / amino-acid N-acetyltransferase: argJ.

Arginine biosynthesis, ornithine => arginine (module M00844, complete in this genome)
1. Carbamoyl phosphate + L-Ornithine => L-Citrulline. Carbamoyl phosphate + L-Ornithine <=> Orthophosphate + L-Citrulline (R01398, EC 2.1.3.3). Catalysed by ornithine carbamoyltransferase: argF (ABWI00_13240), argF (ABWI00_13860).
2. L-Citrulline + L-Aspartate => N-(L-Arginino)succinate. ATP + L-Citrulline + L-Aspartate <=> AMP + Diphosphate + N-(L-Arginino)succinate (R01954, EC 6.3.4.5). Catalysed by argininosuccinate synthase: ABWI00_19645.
3. N-(L-Arginino)succinate => L-Arginine + Fumarate. N-(L-Arginino)succinate <=> Fumarate + L-Arginine (R01086, EC 4.3.2.1). Catalysed by argininosuccinate lyase: argH (ABWI00_15855).

Ornithine-ammonia cycle (module M00978, partly present)
1. Ammonia => L-Glutamine. ATP + L-Glutamate + Ammonia <=> ADP + Orthophosphate + L-Glutamine (R00253, EC 6.3.1.2). Catalysed by glutamine synthetase: ABWI00_01385, ABWI00_03565, glnA (ABWI00_06880), ABWI00_07600, ABWI00_10265, glnT (ABWI00_21095).
2. L-Glutamine => Carbamoyl phosphate. 2 ATP + L-Glutamine + HCO3- + H2O <=> 2 ADP + Orthophosphate + L-Glutamate + Carbamoyl phosphate (R00575, EC 6.3.5.5). Catalysed by carbamoyl-phosphate synthase large subunit: carB (ABWI00_00780); carbamoyl-phosphate synthase small subunit: carA (ABWI00_13095).
3. Carbamoyl phosphate => L-Citrulline. Reaction R01398 (argF), as in step 1 of module M00844.
4. L-Citrulline => N-(L-Arginino)succinate. Reaction R01954 (ABWI00_19645), as in step 2 of module M00844.
5. N-(L-Arginino)succinate => L-Arginine. Reaction R01086 (argH), as in step 3 of module M00844.
6. L-Arginine => CO2 + Ammonia. Reaction R13308.

Further reactions
  N-Acetyl-L-citrulline => L-Citrulline. N-Acetyl-L-citrulline + H2O <=> Acetate + L-Citrulline (R09107, EC 3.5.1.16). Catalysed by acetylornithine deacetylase: argE, ABWI00_13475.
  L-Arginine => L-Ornithine + Urea. L-Arginine + H2O <=> L-Ornithine + Urea (R00551, EC 3.5.3.1). Catalysed by arginase: ABWI00_04795.
  L-Glutamate <=> Ammonia. L-Glutamate + NAD+ + H2O <=> 2-Oxoglutarate + Ammonia + NADH + H+ (R00243, EC 1.4.1.2). Catalysed by glutamate dehydrogenase: ABWI00_16745.
  Ammonia <=> Carbamoyl phosphate. ATP + Ammonia + HCO3- <=> ADP + Carbamoyl phosphate + H2O (R00150, EC 2.7.2.2). Catalysed by carbamate kinase: arcC (ABWI00_13865).
  L-Arginine <=> L-Citrulline. L-Arginine + H2O <=> L-Citrulline + Ammonia (R00552, EC 3.5.3.6). Catalysed by arginine deiminase: arcA (ABWI00_13855).
  L-Glutamine => Ammonia. L-Glutamine + H2O <=> L-Glutamate + Ammonia (R00256, EC 3.5.1.2, 6.3.5.5). Catalysed by carbamoyl-phosphate synthase large subunit: carB; carbamoyl-phosphate synthase small subunit: carA; phosphoribosylformylglycinamidine synthase subunit PurQ / glutaminase: purQ (ABWI00_10140).
  2-Oxoglutarate => L-Glutamate. L-Aspartate + 2-Oxoglutarate <=> Oxaloacetate + L-Glutamate (R00355, EC 2.6.1.1). Catalysed by aspartate aminotransferase: ABWI00_02760, ABWI00_02840, ABWI00_20375.

Modules complete in this genome
  Ornithine biosynthesis, glutamate => ornithine (M00028)
  Arginine biosynthesis, ornithine => arginine (M00844)
